L-threonine biosynthesis in Rhizobium vallis

Class: Amino-acid biosynthesis. Proteins placed by automatic annotation (unreviewed entries).

Sub-pathway: L-threonine from L-aspartate
Step 1 of 5: aspartate kinase (EC 2.7.2.4). Genes: EFQ99_15495 (A0A3S0SBF6)
  L-aspartate + ATP = 4-phospho-L-aspartate + ADP [RHEA:23776]
Step 2 of 5: aspartate-semialdehyde dehydrogenase (EC 1.2.1.11). Genes: asd (EFQ99_13640, A0A3S0SAX4)
  L-aspartate 4-semialdehyde + phosphate + NADP(+) = 4-phospho-L-aspartate + NADPH + H(+) [RHEA:24284]
Step 4 of 5: homoserine kinase (EC 2.7.1.39). Genes: thrB (EFQ99_07880, A0A3S0QWU1)
  L-homoserine + ATP = O-phospho-L-homoserine + ADP + H(+) [RHEA:13985]

Not placed at a step:
Other members. Genes: EFQ99_18695 (A0A3S0SQ07), EFQ99_10660 (A0A432PMI0)
